One subsystem of KBase model GCF_000972765.1, a genome-scale metabolic model of Verrucomicrobia bacterium IMCC26134: 7 reactions and 10 genes.
The model file names no subsystems; reactions are grouped by the subsystem or pathway that their identifiers have in BiGG, VMH, KEGG or MetaCyc, so a group may be only a fragment of its pathway.

1. hydroxypyruvate aldose-ketose-isomerase, EC 5.3.1.22
   Hydroxypyruvate <-> Tartronate semialdehyde  (cytosol)
   Genes: IMCC26134_RS09685

2. hydrogen-peroxide:hydrogen-peroxide oxidoreductase, EC 1.11.1.21, 1.11.1.6
   2 H2O2 -> 2 H2O + O2  (cytosol)
   Genes: IMCC26134_RS01870

3. 4-hydroxy-2-oxoglutarate glyoxylate-lyase (pyruvate-forming), EC 4.1.3.16, 4.1.3.42
   4-Hydroxy-2-oxoglutarate <-> Pyruvate + Glyoxalate  (cytosol)
   Genes: IMCC26134_RS01305

4. aldehyde dehydrogenase (glyoxylate, NAD)
   H2O + NAD + Glyoxalate <-> NADH + 2 H+ + Oxalate  (cytosol)
   Genes: IMCC26134_RS07935 and IMCC26134_RS15305 and IMCC26134_RS07940

5. 10-Formyltetrahydrofolate amidohydrolase, EC 3.5.1.10
   H2O + 10-Formyltetrahydrofolate -> Formate + H+ + Tetrahydrofolate  (cytosol)
   Genes: IMCC26134_RS11275

6. Formate:NAD+ oxidoreductase, EC 1.17.1.9, 1.2.1.2
   NAD + Formate -> NADH + CO2  (cytosol)
   Genes: IMCC26134_RS11480 or IMCC26134_RS11475

7. 2-Phosphoglycolate phosphohydrolase, EC 3.1.3.18
   H2O + 2-Phosphoglycolate -> Phosphate + Glycolate  (cytosol)
   Genes: IMCC26134_RS09185

Subsystem: Glyoxylate and dicarboxylate metabolism